TCP1: predicted functional interactions
Reactome functional interaction network. Organism: Homo sapiens.

- TCP1 has a predicted functional interaction (classifier score) with ACTL6A (0.89), CCT6B (0.96), CCT8L1P (0.89), CCT8L2 (0.89), CDC5L (0.88), HSP90AA1 (0.96), HSP90AB1 (0.96), HSPA1L (0.90), HSPA4 (0.95), HSPA8 (0.94), HSPH1 (0.89), NPM1 (0.91), PDCL3 (0.91), PHB1 (0.91), PPIA (0.88), PSMD14 (0.91), RBBP7 (0.90), RUVBL1 (0.91), USP9X (0.91).